Organism: Capsicum annuum
Source: CannuumCyc enzyme list, placed on PMN pathways by enzyme name (computationally predicted pathway/genome database)

Reactions in order:
1. 5-phospho-α-D-ribose 1-diphosphate + uracil => diphosphate + UMP (EC 2.4.2.9)
   enzyme: uracil phosphoribosyltransferase, encoded by CA10g01110, CA02g08990, CA06g14260, CA06g14270, CA07g20690

Genes (5): CA10g01110, CA02g08990, CA06g14260, CA06g14270, CA07g20690

This is the pathway pyrimidine nucleobases salvage I

Identifier: PWY-7183
Synonyms: uracil salvage
Pathway class: Pyrimidine Nucleotide Salvage
Part of: superpathway of pyrimidine ribonucleosides salvage; superpathway of pyrimidine nucleobases salvage
Linked pathways: UMP -> UTP and CTP de novo biosynthesis
Evidence in the reference record: experimental

Summary (from the reference record of this pathway):
General Background The essential ribonucleoside triphosphates (UTP and CTP) can be synthesized either de novo (see superpathway of pyrimidine ribonucleotides de novo biosynthesis) or by utilizing free pyrimidine bases (uracil and cytosine) or their nucleosides (uridine and cytidine) by importing them from the environment. Both free bases and nucleosides can be imported into the cell by specialized transporters [PMID 8982282, 22616996, 22857534]. On the other hand, nucleotides (which are phosphorylated) can not be imported due to their negative charge, and thus can not be salvaged from the environment. Salvage is very important for many types of organisms and cells. Studies with the plant Arabidopsis thaliana showed that uracil salvage is necessary for early development [PMID 19563437] and that uridine salvage plays a crucial role in photoassimilate allocation and partioning [PMID 21828290]. The inability to salvage uracil caused a light-dependent dramatic pale-green to albino phenotype, dwarfism and the inability to produce viable progeny in loss-of-function mutants [PMID 19563437]. In mammals it is generally accepted that only the liver and kidney maintain de novo pyrimidine and purine synthesis, and supply other tissues and organs, including the brain, with pyrimidine nucleosides (mainly uridine) and purine nucleosides and bases for nucleotide synthesis [PMID 11782482, 15772079, 16769123]. Any of the pyrimidine bases and pyrimidine nucleosides can in theory serve as a total source of pyrimidine for ribonucleoside triphosphates biosynthesis (and subsequently for deoxyribonucleoside triphosphates synthesis). It is well documented that yeast prefer to salvage nucleobases, while animals prefer the salvage of nucleosides. About This Pathway The key enzyme in the salvage of the pyrimidine nucleobase uracil is uracil phosphoribosyltransferase (UPRT) (EC 2.4.2.9), which transfers a phosphoribosyl group from 5-phospho-α-D-ribose 1-diphosphate (PRPP) to uracil, generating UMP in a single step. The enzyme is found in archaea, bacteria, lower eukaryotes and plants [PMID 16660311, 216696, 2189783, 8856065, 11773618, 14658380]. This pathway was shown to be the major route for uracil salvage in potato tubers [PMID 12244448]. Mammals lack the enzyme, and thereby are unable to perform the one-step salvage of uracil [PMID 15685165] and are limited to recycling pyrimidine nucleosides via uridine kinases (see pyrimidine ribonucleosides salvage I). Some archaea, bacteria and lower eukaryotes that possess the enzyme cytosine deaminase (EC 3.5.4.1) are also able to salvage exogenously supplied cytosine by converting it to uracil (see pyrimidine nucleobases salvage II).
